2-deoxy-D-ribose 1-phosphate degradation in Flagellimonas lutaonensis

Class: Carbohydrate degradation. Proteins placed by automatic annotation (unreviewed entries).

Sub-pathway: D-glyceraldehyde 3-phosphate and acetaldehyde from 2-deoxy-alpha-D-ribose 1-phosphate
Step 2 of 2: deoxyribose-phosphate aldolase (EC 4.1.2.4). Genes: deoC (VC82_570, A0A0D5YQS5), deoC (VC82_2892, A0A0D5YVU2)
  2-deoxy-D-ribose 5-phosphate = D-glyceraldehyde 3-phosphate + acetaldehyde [RHEA:12821]
